A KEGG organism pathway
Organism: Pyramidobacter sp. YE332 (Prokaryotes > Bacteria > Synergistota > Pyramidobacter)
Projected from a reference pathway through KEGG orthologs, so not all of it need apply to this organism.

## Reactions
- L-Glutamate <=> Ammonia + 2-Oxoglutarate. L-Glutamate + NAD+ + H2O <=> 2-Oxoglutarate + Ammonia + NADH + H+ (R00243, EC 1.4.1.3). Catalysed by glutamate dehydrogenase (NAD(P)+): RAH42_05890.
- L-Glutamate <=> Ammonia + 2-Oxoglutarate. L-Glutamate + NADP+ + H2O <=> 2-Oxoglutarate + Ammonia + NADPH + H+ (R00248, EC 1.4.1.13, 1.4.1.3). Catalysed by glutamate dehydrogenase (NAD(P)+): RAH42_05890; glutamate synthase (NADPH) small chain: gltA (RAH42_08030).
- L-Glutamine + 2-Oxoglutarate => L-Glutamate. 2 L-Glutamate + NADP+ <=> L-Glutamine + 2-Oxoglutarate + NADPH + H+ (R00114, EC 1.4.1.13). Catalysed by glutamate synthase (NADPH) small chain: gltA.
- L-Glutamate => L-Glutamine. ATP + L-Glutamate + Ammonia <=> ADP + Orthophosphate + L-Glutamine (R00253, EC 6.3.1.2). Catalysed by glutamine synthetase: RAH42_02575, RAH42_08830.
- L-Glutamine => Ammonia + L-Glutamate. L-Glutamine + H2O <=> L-Glutamate + Ammonia (R00256, EC 3.5.1.2, 6.3.5.5). Catalysed by carbamoyl-phosphate synthase large subunit: carB (RAH42_04870); carbamoyl-phosphate synthase small subunit: RAH42_04865; phosphoribosylformylglycinamidine synthase subunit PurQ / glutaminase: purQ (RAH42_08590).
- L-Glutamine => Carbamoyl phosphate. 2 ATP + L-Glutamine + HCO3- + H2O <=> 2 ADP + Orthophosphate + L-Glutamate + Carbamoyl phosphate (R00575, EC 6.3.5.5). Catalysed by carbamoyl-phosphate synthase large subunit: carB; carbamoyl-phosphate synthase small subunit: RAH42_04865.
- L-Glutamine => D-Glucosamine 6-phosphate. L-Glutamine + D-Fructose 6-phosphate <=> L-Glutamate + D-Glucosamine 6-phosphate (R00768, EC 2.6.1.16). Catalysed by glutamine---fructose-6-phosphate transaminase (isomerizing): glmS (RAH42_08380).
- L-Glutamine => 5-Phosphoribosylamine. 5-Phosphoribosylamine + Diphosphate + L-Glutamate <=> L-Glutamine + 5-Phospho-alpha-D-ribose 1-diphosphate + H2O (R01072, EC 2.4.2.14). Catalysed by amidophosphoribosyltransferase: RAH42_01085.
- Pyruvate => L-Alanine. L-Alanine + NAD+ + H2O <=> Pyruvate + Ammonia + NADH + H+ (R00396, EC 1.4.1.1). Catalysed by alanine dehydrogenase: RAH42_02625.
- L-Aspartate <=> Oxaloacetate. L-Aspartate + 2-Oxoglutarate <=> Oxaloacetate + L-Glutamate (R00355, EC 2.6.1.1). Catalysed by aspartate aminotransferase: RAH42_00435, RAH42_02875, RAH42_03685, RAH42_07545.
- L-Asparagine => L-Aspartate. L-Asparagine + H2O <=> L-Aspartate + Ammonia (R00485, EC 3.5.1.1). Catalysed by L-asparaginase: RAH42_08875, RAH42_10845.
- L-Aspartate <=> D-Aspartate (R00491, EC 5.1.1.13). Catalysed by aspartate racemase: RAH42_12590.
- L-Aspartate => N6-(1,2-Dicarboxyethyl)-AMP. GTP + IMP + L-Aspartate <=> GDP + Orthophosphate + N6-(1,2-Dicarboxyethyl)-AMP (R01135, EC 6.3.4.4). Catalysed by adenylosuccinate synthase: RAH42_08625.
- N6-(1,2-Dicarboxyethyl)-AMP => Fumarate. N6-(1,2-Dicarboxyethyl)-AMP <=> Fumarate + AMP (R01083, EC 4.3.2.2). Catalysed by adenylosuccinate lyase: purB (RAH42_06055).
- L-Aspartate => N-Carbamoyl-L-aspartate. Carbamoyl phosphate + L-Aspartate <=> Orthophosphate + N-Carbamoyl-L-aspartate (R01397, EC 2.1.3.2). Catalysed by aspartate carbamoyltransferase catalytic subunit: RAH42_04855.
- L-Aspartate => N-(L-Arginino)succinate. ATP + L-Citrulline + L-Aspartate <=> AMP + Diphosphate + N-(L-Arginino)succinate (R01954, EC 6.3.4.5). Catalysed by argininosuccinate synthase: RAH42_03070.
- N-(L-Arginino)succinate => Fumarate. N-(L-Arginino)succinate <=> Fumarate + L-Arginine (R01086, EC 4.3.2.1). Catalysed by argininosuccinate lyase: argH (RAH42_04340).

This pathway is Alanine, aspartate and glutamate metabolism - Pyramidobacter sp. YE332.
KEGG pathway pyy00250
Class: Metabolism > Amino acid metabolism
